Organism: Solanum lycopersicum
Source: MapMan bin assignment (PLAZA 5.0)

Pyruvate decarboxylase (4):
LOC101247173, LOC101256911, LOC101246495, LOC101254910

Alcohol dehydrogenase (2):
- LOC101261114 (alcohol dehydrogenase 1)
- ADH2 (alcohol dehydrogenase)

Aldehyde dehydrogenase (2):
ALDH2B7a, LOC101257095

MapMan bin: Carbohydrate metabolism > fermentation > acetic acid biosynthesis
Identifier: 3.11.1
Parent bin: Carbohydrate metabolism > fermentation
Child terms with annotated genes: Carbohydrate metabolism > fermentation > acetic acid biosynthesis > pyruvate decarboxylase (PDC) (4); Carbohydrate metabolism > fermentation > acetic acid biosynthesis > alcohol dehydrogenase (ADH) (2); Carbohydrate metabolism > fermentation > acetic acid biosynthesis > aldehyde dehydrogenase (ALDH2B) (2)
